Folate Metabolism in Endomicrobium proavitum Rsa215
Subsystem of EMBL GEMs Endomicrobium proavitum Rsa215, a genome-scale metabolic model of Endomicrobium proavitum Rsa215. It holds 10 reactions and 6 genes.
The model file names no subsystems; reactions are grouped by the subsystem or pathway that their identifiers have in BiGG, VMH, KEGG or MetaCyc, so a group may be only a fragment of its pathway.

1. Dihydrofolate reductase
   7,8-Dihydrofolate + Nicotinamide adenine dinucleotide phosphate <-> Nicotinamide adenine dinucleotide phosphate - reduced + Folate  (cytosol)

2. Glycolaldehyde dehydrogenase, EC 1.2.1.21
   Glycolaldehyde + H2O + Nicotinamide adenine dinucleotide -> Glycolate + 2 H+ + Nicotinamide adenine dinucleotide - reduced  (cytosol)

3. 2-amino-4-hydroxy-6-hydroxymethyldihydropteridine diphosphokinase
   ATP + 2 Amino 4 hydroxy 6 hydroxymethyl 7 8 dihydropteridine -> AMP + H+ + 2 Amino 4 hydroxy 6 hydroxymethyl 7 8 dihydropteridine diphosphate  (cytosol)
   Genes: WP_052570672.1

4. Dihydropteroate synthase, EC 2.5.1.15
   4-Aminobenzoate + 2 Amino 4 hydroxy 6 hydroxymethyl 7 8 dihydropteridine diphosphate -> Dihydropteroate + Diphosphate  (cytosol)
   Genes: WP_052570799.1

5. Methylenetetrahydrofolate dehydrogenase (NADP), EC 1.5.1.5
   5,10-Methylenetetrahydrofolate + Nicotinamide adenine dinucleotide phosphate <-> 5,10-Methenyltetrahydrofolate + Nicotinamide adenine dinucleotide phosphate - reduced  (cytosol)
   Genes: WP_052571144.1

6. Methenyltetrahydrofolate cyclohydrolase, EC 3.5.4.9
   H2O + 5,10-Methenyltetrahydrofolate <-> 10-Formyltetrahydrofolate + H+  (cytosol)
   Genes: WP_052571144.1

7. Tetrahydrofolate aminomethyltransferase, EC 2.1.2.10
   H2O + 5,10-Methenyltetrahydrofolate -> 5-Formyltetrahydrofolate + H+  (cytosol)
   Genes: WP_052571593.1

8. 5 formethyltetrahydrofolate cyclo ligase, EC 6.3.3.2
   5-Formyltetrahydrofolate + ATP -> ADP + 5,10-Methenyltetrahydrofolate + Phosphate  (cytosol)
   Genes: WP_082121451.1

9. Methylenetetrahydrofolate dehydrogenase  NAD, EC 1.5.1.15
   5,10-Methylenetetrahydrofolate + Nicotinamide adenine dinucleotide -> 5,10-Methenyltetrahydrofolate + Nicotinamide adenine dinucleotide - reduced  (cytosol)
   Genes: WP_052571144.1

10. 5 10 methylenetetrahydrofolatereductase  NADPH, EC 1.5.1.20
   2 H+ + 5,10-Methylenetetrahydrofolate + Nicotinamide adenine dinucleotide phosphate - reduced -> 5-Methyltetrahydrofolate + Nicotinamide adenine dinucleotide phosphate  (cytosol)
   Genes: WP_052571276.1

Genes: WP_052570799.1, WP_082121451.1, WP_052570672.1, WP_052571144.1, WP_052571276.1, WP_052571593.1